UMP biosynthesis via de novo pathway in Parvibium lacunae

Class: Pyrimidine metabolism. Proteins placed by automatic annotation (unreviewed entries).

Sub-pathway: (S)-dihydroorotate from bicarbonate
Step 1 of 3: carbamoyl-phosphate synthase (glutamine-hydrolyzing) (EC 6.3.5.5); glutaminase (EC 3.5.1.2). Genes: carA (DU000_00695, A0A368L8F2)
  hydrogencarbonate + L-glutamine + 2 ATP + H2O = carbamoyl phosphate + L-glutamate + 2 ADP + phosphate + 2 H(+) [RHEA:18633]
  L-glutamine + H2O = L-glutamate + NH4(+) [RHEA:15889]
Step 1 of 3: carbamoyl-phosphate synthase (glutamine-hydrolyzing) (EC 6.3.5.5); carbamoyl-phosphate synthase (ammonia) (EC 6.3.4.16). Genes: carB (DU000_00705, A0A368L6P8)
  hydrogencarbonate + L-glutamine + 2 ATP + H2O = carbamoyl phosphate + L-glutamate + 2 ADP + phosphate + 2 H(+) [RHEA:18633]
  hydrogencarbonate + NH4(+) + 2 ATP = carbamoyl phosphate + 2 ADP + phosphate + 2 H(+) [RHEA:18029]
Step 2 of 3: aspartate carbamoyltransferase (EC 2.1.3.2). Genes: pyrB (DU000_06860, A0A368L4K9)
  carbamoyl phosphate + L-aspartate = N-carbamoyl-L-aspartate + phosphate + H(+) [RHEA:20013]
Step 3 of 3: dihydroorotase (EC 3.5.2.3). Genes: pyrC (DU000_11210, A0A368KYM9)
  (S)-dihydroorotate + H2O = N-carbamoyl-L-aspartate + H(+) [RHEA:24296]

Sub-pathway: orotate from (S)-dihydroorotate (quinone route)
Step 1 of 1: dihydroorotate dehydrogenase (quinone) (EC 1.3.5.2). Genes: pyrD (DU000_03365, A0A368L819)
  (S)-dihydroorotate + a quinone = orotate + a quinol [RHEA:30187]

Sub-pathway: UMP from orotate
Step 1 of 2: orotate phosphoribosyltransferase (EC 2.4.2.10). Genes: pyrE (DU000_09210, A0A368L0V7)
  orotidine 5'-phosphate + diphosphate = orotate + 5-phospho-alpha-D-ribose 1-diphosphate [RHEA:10380]
Step 2 of 2: orotidine-5'-phosphate decarboxylase (EC 4.1.1.23). Genes: pyrF (DU000_07810, A0A368L1K4)
  orotidine 5'-phosphate + H(+) = UMP + CO2 [RHEA:11596]
